Pyrimidine synthesis in Capnocytophaga granulosa ATCC 51502
Subsystem of AGORA2 Capnocytophaga granulosa ATCC 51502, a genome-scale metabolic model of Capnocytophaga granulosa ATCC 51502, version 2.01. It holds 13 reactions and 14 genes.

1. Carbamoyl-Phosphate Synthase (Glutamine-Hydrolysing) (CBPS), EC 6.3.5.5
   2 ATP + L-glutamine + H2O + Bicarbonate => 2 ADP + Carbamoyl phosphate + L-glutamate + 2 H+ + phosphate  (cytosol)
   Genes: 641143.3.1279_1.peg or 641143.3.1340_4.peg

2. aspartate carbamoyltransferase (ASPCT), EC 2.1.3.2
   L-aspartate + Carbamoyl phosphate => N-Carbamoyl-L-aspartate + H+ + phosphate  (cytosol)
   Genes: 641143.3.49_5.peg

3. Dihydroorotase (DHORTS), EC 3.5.2.3
   (S)-dihydroorotate + H2O <=> N-Carbamoyl-L-aspartate + H+  (cytosol)
   Genes: 641143.3.41_6.peg or 641143.3.715_6.peg

4. CTP Synthase (Glutamine) (CTPS2), EC 6.3.4.2
   ATP + L-glutamine + H2O + UTP => ADP + CTP + L-glutamate + 2 H+ + phosphate  (cytosol)
   Genes: 641143.3.2242_19.peg

5. dihydoorotic acid dehydrogenase (quinone8) (DHORD2), EC 1.3.5.2
   (S)-dihydroorotate + Ubiquinone-8 => Orotate + Ubiquinol-8  (cytosol)
   Genes: 641143.3.591_7.peg

6. Orotidine-5-phosphate pyrophosphate phosphoribosyltransferase (OROTPT), EC 2.4.2.10
   Orotate + 5-Phospho-alpha-D-ribose 1-diphosphate => Orotidine 5-phosphate + Diphosphate  (cytosol)
   Genes: 641143.3.726_13.peg

7. Orotidine-5-Phosphate Decarboxylase (OMPDC), EC 4.1.1.23
   H+ + Orotidine 5-phosphate => CO2 + UMP  (cytosol)
   Genes: 641143.3.2282_14.peg

8. dihydroorotic acid (menaquinone-8) (DHORD5), EC 1.3.5.2
   (S)-dihydroorotate + Menaquinone 8 => Menaquinol 8 + Orotate  (cytosol)
   Genes: 641143.3.591_7.peg

9. thymidine kinase GTPThymidine (TMDK2), EC 2.7.1.21
   GTP + Thymidine => dTMP + GDP + H+  (cytosol)

10. Uridine Kinase (ATP:Uridine) (URIK1), EC 2.7.1.213, 2.7.1.48
   ATP + Uridine => ADP + H+ + UMP  (cytosol)
   Genes: g.32240.CDS.370

11. uridine kinase (GTP:Uridine) (URIK2), EC 2.7.1.48
   GTP + Uridine => GDP + H+ + UMP  (cytosol)
   Genes: g.32240.CDS.370

12. uridine kinase (ITP:Uridine) (URIK3), EC 2.7.1.48
   ITP(3-) + Uridine => H+ + IDP(3-) + UMP  (cytosol)
   Genes: g.32240.CDS.370

13. yUMP synthetase (YUMPS), EC 4.2.1.70
   alpha-D-Ribose 5-phosphate + uracil <=> H2O + Pseudouridine 5-phosphate  (cytosol)
   Genes: (g.32240.CDS.673 and g.32240.CDS.128) or (g.32240.CDS.151 and unknown genes and g.32240.CDS.171 and unknown gene)